Regulon: Medtr1g026870 targets
Species: Medicago truncatula
Database: PlantRegMap
Method: promoter scan with the factor's binding motif, no further support

Genes with the motif in their promoter (566):
Medtr0001s0200, Medtr0003s0480, Medtr0004s0130, Medtr0018s0170, Medtr0022s0300, Medtr0022s0450, Medtr0031s0140, Medtr0040s0110, Medtr0065s0080, Medtr0065s0150, Medtr0066s0040, Medtr0084s0060, Medtr0093s0130, Medtr0142s0040, Medtr0152s0050, Medtr0182s0060, Medtr0210s0040, Medtr0232s0030, Medtr0289s0020, Medtr0303s0010, Medtr0313s0020, Medtr0313s0070, Medtr0317s0040, Medtr0352s0030, Medtr0467s0020,
Medtr0470s0010, Medtr0710s0010, Medtr1291s0010, Medtr1539s0010, Medtr1g011357, Medtr1g011360, Medtr1g013150, Medtr1g014040, Medtr1g014180, Medtr1g014300, Medtr1g014650, Medtr1g015650, Medtr1g020950, Medtr1g021875, Medtr1g024820, Medtr1g025050, Medtr1g028560, Medtr1g031790, Medtr1g031800, Medtr1g033070, Medtr1g033240, Medtr1g034430, Medtr1g035200, Medtr1g036430, Medtr1g037410,
Medtr1g039350, Medtr1g040190, Medtr1g041065, Medtr1g043830, Medtr1g043840, Medtr1g044605, Medtr1g044640, Medtr1g045505, Medtr1g046880, Medtr1g048030, Medtr1g051185, Medtr1g052090, Medtr1g054370, Medtr1g055405, Medtr1g060400, Medtr1g060410, Medtr1g064190, Medtr1g064200, Medtr1g064560, Medtr1g064710, Medtr1g067660, Medtr1g069255, Medtr1g069260, Medtr1g069570, Medtr1g071370,
Medtr1g073770, Medtr1g074240, Medtr1g079780, Medtr1g083390, Medtr1g083980, Medtr1g085980, Medtr1g086000, Medtr1g086010, Medtr1g086740, Medtr1g086750, Medtr1g088965, Medtr1g089760, Medtr1g089980, Medtr1g090763, Medtr1g092670, Medtr1g092680, Medtr1g092930, Medtr1g094165, Medtr1g095940, Medtr1g103750, Medtr1g105290, Medtr1g105835, Medtr1g106215, Medtr1g106795, Medtr1g108410,
Medtr1g108765, Medtr1g111850, Medtr1g114530, Medtr2g005910, Medtr2g007490, Medtr2g007590, Medtr2g007820, Medtr2g009290, Medtr2g010870, Medtr2g011500, Medtr2g014860, Medtr2g014970, Medtr2g017540, Medtr2g017550, Medtr2g020360, Medtr2g021800, Medtr2g022840, Medtr2g023440, Medtr2g024380, Medtr2g031620, Medtr2g032550, Medtr2g035230, Medtr2g039280, Medtr2g041250, Medtr2g041260,
Medtr2g043810, Medtr2g048635, Medtr2g055450, Medtr2g058625, Medtr2g060650, Medtr2g062640, Medtr2g064140, Medtr2g068770, Medtr2g073470, Medtr2g075190, Medtr2g075290, Medtr2g076010, Medtr2g076580, Medtr2g078560, Medtr2g082310, Medtr2g082340, Medtr2g083710, Medtr2g084070, Medtr2g084500, Medtr2g086730, Medtr2g087400, Medtr2g090580, Medtr2g090870, Medtr2g095030, Medtr2g096230,
Medtr2g100350, Medtr2g100540, Medtr2g103140, Medtr2g104065, Medtr2g451140, Medtr3g005240, Medtr3g007710, Medtr3g009560, Medtr3g011100, Medtr3g011940, Medtr3g014820, Medtr3g019330, Medtr3g027045, Medtr3g027170, Medtr3g027250, Medtr3g028480, Medtr3g029640, Medtr3g031040, Medtr3g032710, Medtr3g033150, Medtr3g033160, Medtr3g034060, Medtr3g036640, Medtr3g045160, Medtr3g046650,
Medtr3g049440, Medtr3g053480, Medtr3g069250, Medtr3g069825, Medtr3g070170, Medtr3g070650, Medtr3g071150, Medtr3g072215, Medtr3g072860, Medtr3g074060, Medtr3g074100, Medtr3g074810, Medtr3g077200, Medtr3g080720, Medtr3g083320, Medtr3g083560, Medtr3g084530, Medtr3g085840, Medtr3g087700, Medtr3g089880, Medtr3g091840, Medtr3g092670, Medtr3g092780, Medtr3g092960, Medtr3g093220,
Medtr3g093330, Medtr3g093350, Medtr3g093360, Medtr3g095330, Medtr3g095420, Medtr3g095670, Medtr3g096500, Medtr3g096670, Medtr3g097350, Medtr3g102040, Medtr3g104880, Medtr3g104990, Medtr3g106160, Medtr3g106700, Medtr3g106710, Medtr3g107610, Medtr3g109450, Medtr3g109988, Medtr3g110000, Medtr3g110005, Medtr3g110028, Medtr3g110150, Medtr3g110172, Medtr3g111190, Medtr3g113050,
Medtr3g113260, Medtr3g114840, Medtr3g114950, Medtr3g116870, Medtr3g118010, Medtr3g452170, Medtr3g452180, Medtr3g455890, Medtr3g462510, Medtr3g466220, Medtr4g005800, Medtr4g006560, Medtr4g007250, Medtr4g009877, Medtr4g009960, Medtr4g010590, Medtr4g015110, Medtr4g015120, Medtr4g015570, Medtr4g017490, Medtr4g017500, Medtr4g017530, Medtr4g017810, Medtr4g019090, Medtr4g021790,
Medtr4g021855, Medtr4g023710, Medtr4g026550, Medtr4g030050, Medtr4g032470, Medtr4g032560, Medtr4g032580, Medtr4g039800, Medtr4g040430, Medtr4g045667, Medtr4g048170, Medtr4g049910, Medtr4g052640, Medtr4g057040, Medtr4g057530, Medtr4g057555, Medtr4g060050, Medtr4g063040, Medtr4g063275, Medtr4g063295, Medtr4g063670, Medtr4g063925, Medtr4g063930, Medtr4g064150, Medtr4g065030,
Medtr4g065990, Medtr4g071890, Medtr4g074240, Medtr4g075410, Medtr4g076610, Medtr4g077640, Medtr4g077650, Medtr4g079800, Medtr4g085060, Medtr4g086750, Medtr4g092140, Medtr4g092360, Medtr4g092565, Medtr4g094060, Medtr4g095730, Medtr4g100500, Medtr4g101150, Medtr4g103630, Medtr4g103880, Medtr4g104890, Medtr4g105500, Medtr4g105570, Medtr4g106410, Medtr4g108570, Medtr4g112080,
Medtr4g112840, Medtr4g114640, Medtr4g114690, Medtr4g114940, Medtr4g115770, Medtr4g117140, Medtr4g117880, Medtr4g120130, Medtr4g120430, Medtr4g123730, Medtr4g123900, Medtr4g124655, Medtr4g126200, Medtr4g126280, Medtr4g126340, Medtr4g127440, Medtr4g127620, Medtr4g128150, Medtr4g130400, Medtr4g132060, Medtr4g132980, Medtr4g133640, Medtr4g134320, Medtr4g451315, Medtr4g451555,
Medtr5g007340, Medtr5g011250, Medtr5g014490, Medtr5g017230, Medtr5g017515, Medtr5g018400, Medtr5g021290, Medtr5g022010, Medtr5g022050, Medtr5g022950, Medtr5g024680, Medtr5g029600, Medtr5g032370, Medtr5g033420, Medtr5g035360, Medtr5g040060, Medtr5g042440, Medtr5g043000, Medtr5g047870, Medtr5g059930, Medtr5g062700, Medtr5g064150, Medtr5g065720, Medtr5g065870, Medtr5g069700,
Medtr5g069780, Medtr5g071400, Medtr5g073235, Medtr5g074360, Medtr5g074370, Medtr5g077100, Medtr5g079730, Medtr5g080340, Medtr5g080580, Medtr5g080590, Medtr5g080600, Medtr5g081070, Medtr5g081160, Medtr5g083170, Medtr5g084590, Medtr5g085070, Medtr5g085100, Medtr5g085690, Medtr5g088915, Medtr5g090980, Medtr5g091200, Medtr5g091980, Medtr5g095040, Medtr5g095195, Medtr5g097310,
Medtr5g098190, Medtr5g098950, Medtr6g003930, Medtr6g003940, Medtr6g004130, Medtr6g005270, Medtr6g008420, Medtr6g008660, Medtr6g011390, Medtr6g014350, Medtr6g015260, Medtr6g015900, Medtr6g016195, Medtr6g018300, Medtr6g018980, Medtr6g022730, Medtr6g025340, Medtr6g028110, Medtr6g033165, Medtr6g033290, Medtr6g033625, Medtr6g033640, Medtr6g034190, Medtr6g037030, Medtr6g038540,
Medtr6g041990, Medtr6g044130, Medtr6g049090, Medtr6g055360, Medtr6g060230, Medtr6g065960, Medtr6g066010, Medtr6g069520, Medtr6g070950, Medtr6g070990, Medtr6g077430, Medtr6g078653, Medtr6g078780, Medtr6g088470, Medtr6g089370, Medtr6g090090, Medtr6g092520, Medtr6g453290, Medtr6g460630, Medtr6g465150, Medtr6g466450, Medtr6g470960, Medtr6g477770, Medtr6g488090, Medtr7g006890,
Medtr7g008070, Medtr7g012040, Medtr7g012820, Medtr7g013350, Medtr7g013520, Medtr7g014410, Medtr7g015640, Medtr7g016820, Medtr7g021440, Medtr7g021930, Medtr7g021970, Medtr7g022060, Medtr7g022630, Medtr7g023600, Medtr7g026850, Medtr7g027013, Medtr7g027205, Medtr7g028230, Medtr7g029260, Medtr7g029335, Medtr7g029510, Medtr7g033530, Medtr7g045830, Medtr7g047640, Medtr7g051350,
Medtr7g057090, Medtr7g059070, Medtr7g065990, Medtr7g067500, Medtr7g070630, Medtr7g071925, Medtr7g076030, Medtr7g076790, Medtr7g076885, Medtr7g076930, Medtr7g079860, Medtr7g080880, Medtr7g081090, Medtr7g081590, Medtr7g081805, Medtr7g082120, Medtr7g082520, Medtr7g084230, Medtr7g084265, Medtr7g086460, Medtr7g087560, Medtr7g087960, Medtr7g088930, Medtr7g090060, Medtr7g091340,
Medtr7g091350, Medtr7g093260, Medtr7g097270, Medtr7g098060, Medtr7g098230, Medtr7g101395, Medtr7g101425, Medtr7g102155, Medtr7g105720, Medtr7g105870, Medtr7g106820, Medtr7g108090, Medtr7g108480, Medtr7g108535, Medtr7g109350, Medtr7g109720, Medtr7g109960, Medtr7g110090, Medtr7g111390, Medtr7g111450, Medtr7g112440, Medtr7g113520, Medtr7g114080, Medtr7g114100, Medtr7g114265,
Medtr7g114950, Medtr7g115560, Medtr7g116260, Medtr7g116840, Medtr7g116960, Medtr7g116965, Medtr7g451260, Medtr7g451830, Medtr7g498280, Medtr8g006725, Medtr8g006755, Medtr8g007485, Medtr8g007565, Medtr8g007650, Medtr8g009950, Medtr8g010550, Medtr8g010750, Medtr8g011155, Medtr8g012330, Medtr8g012650, Medtr8g012950, Medtr8g015370, Medtr8g015730, Medtr8g015740, Medtr8g019020,
Medtr8g021370, Medtr8g023290, Medtr8g023610, Medtr8g027565, Medtr8g028680, Medtr8g032250, Medtr8g036730, Medtr8g039980, Medtr8g042540, Medtr8g044940, Medtr8g063430, Medtr8g065000, Medtr8g066093, Medtr8g067510, Medtr8g070710, Medtr8g072960, Medtr8g075810, Medtr8g077160, Medtr8g077200, Medtr8g081510, Medtr8g081530, Medtr8g091300, Medtr8g092580, Medtr8g092870, Medtr8g093050,
Medtr8g093790, Medtr8g097340, Medtr8g099250, Medtr8g099370, Medtr8g102580, Medtr8g105150, Medtr8g106605, Medtr8g107140, Medtr8g432390, Medtr8g432400, Medtr8g432510, Medtr8g468960, Medtr8g469150, Medtr8g469370, Medtr8g469580, Medtr8g487700
